One subsystem of AGORA2 Sporobacter termitidis DSM 10068, a genome-scale metabolic model of Sporobacter termitidis DSM 10068, version 2.01: 10 reactions and 10 genes.

1. Acetyl Coenzyme A C-Acetyltransferase, EC 2.3.1.9
   2 Acetyl-CoA <-> Acetoacetyl-CoA + CoA  (cytosol)
   Genes: (BUB60_RS03920 or BUB60_RS03865) or (BUB60_RS03920 or BUB60_RS03865)

2. anthranilate synthase, EC 4.1.3.27
   chorismate + L-glutamine -> anthranilate + L-glutamate + H+ + Pyruvate  (cytosol)
   Genes: BUB60_RS17260 and BUB60_RS17255

3. anthranilate phosphoribosyltransferase, EC 2.4.2.18
   anthranilate + 5-Phospho-alpha-D-ribose 1-diphosphate -> Diphosphate + N-(5-Phospho-D-ribosyl)anthranilate  (cytosol)
   Genes: BUB60_RS17265

4. phosphoribosylanthranilate isomerase, EC 5.3.1.24
   N-(5-Phospho-D-ribosyl)anthranilate <-> 1-(2-Carboxyphenylamino)-1-deoxy-D-ribulose 5-phosphate  (cytosol)
   Genes: BUB60_RS17275

5. indole-3-glycerol-phosphate synthase, EC 4.1.1.48
   1-(2-Carboxyphenylamino)-1-deoxy-D-ribulose 5-phosphate + H+ -> C-(3-Indolyl)-glycerol 3-phosphate + CO2 + H2O  (cytosol)
   Genes: BUB60_RS17270

6. tryptophan synthase (indoleglycerol phosphate), EC 4.2.1.20
   C-(3-Indolyl)-glycerol 3-phosphate + L-serine -> Glyceraldehyde 3-phosphate + H2O + L-tryptophan  (cytosol)
   Genes: BUB60_RS17285 and BUB60_RS17280

7. (1S,2R)-1-C-(indol-3-yl)glycerol 3-phosphate, EC 4.2.1.20
   C-(3-Indolyl)-glycerol 3-phosphate <-> Glyceraldehyde 3-phosphate + Indole  (cytosol)
   Genes: BUB60_RS17285 and BUB60_RS17280

8. tryptophan synthase (indole), EC 4.2.1.122, 4.2.1.20
   Indole + L-serine -> H2O + L-tryptophan  (cytosol)
   Genes: BUB60_RS17280 and BUB60_RS17285

9. Tryptophan 2-monooxygenase, EC 1.13.12.3
   O2 + L-tryptophan -> CO2 + H2O + Indole-3-acetamide  (cytosol)
   Genes: BUB60_RS09595

10. anthranilate synthase 2, EC 4.1.3.27
   chorismate + Ammonium -> anthranilate + H2O + H+ + Pyruvate  (cytosol)
   Genes: BUB60_RS17255 and BUB60_RS17260

Subsystem: Tryptophan metabolism